A KEGG organism pathway
Organism: Lentisphaerae bacterium WC36 (Prokaryotes > Bacteria > Lentisphaerota > unclassified Lentisphaerota)
Genes are placed on KEGG's reference pathway by orthology. The organism may not use every step.
Only part of this genome's gene assignments is listed here.

## Interactions and regulation (reference wiring, genes placed by orthology)
Key: -> activation, -| inhibition, => induced expression, =| repressed expression, --- binding, -+- dissociation, ..> indirect effect, -/- lost interaction, ... state change.
beta-Lactam antibiotics -| LJT99_03800 [acrB]

## Genes
LJT99_03800: efflux RND transporter permease subunit [K18138]

This pathway is beta-Lactam resistance - Lentisphaerae bacterium WC36.
KEGG pathway lbac01501
Class: Human Diseases > Drug resistance: antimicrobial

The beta-lactam antibiotics are the most widely used group of antibiotics, which exert their effect by interfering with the structural crosslinking of peptidoglycans in bacterial cell walls. Over the past decades, a rapid increase in the number of beta-lactam-resistant clinical isolates is observed. Bacterial resistance to beta-lactam antibiotics can be achieved by any of the following strategies: producing inactivating enzymes called beta-lactamases, altering the beta-lactam targets of penicillin-binding proteins (PBPs), reducing transport of beta-lactams into the periplasmic space via changes in porins, and using the mechanisms for exclusion of beta-lactams by way of efflux pumps. Resistance may result from intrinsic properties of organisms, through gene mutations, and through plasmid- and transposon-specified genes.
